Protein translocation > chloroplast > outer envelope TOC translocation system > regulatory kinase (KOG1)
Lonicera japonica, MapMan bin assignment (PLAZA 5.0)

Identifier: 23.1.2.6
Parent bin: Protein translocation > chloroplast > outer envelope TOC translocation system

Genes assigned to this bin (2):
- Lj5A73T72
- Lj8A705T45
